L-valine biosynthesis in Desulfuribacillus alkaliarsenatis

Class: Amino-acid biosynthesis. Proteins placed by automatic annotation (unreviewed entries).

Sub-pathway: L-valine from pyruvate
Step 1 of 4: acetolactate synthase (EC 2.2.1.6). Genes: BHF68_12470 (A0A1E5FYK8), BHF68_12475 (A0A1E5FYS5)
  2 pyruvate + H(+) = (2S)-2-acetolactate + CO2 [RHEA:25249]
Step 2 of 4: ketol-acid reductoisomerase (NADP(+)) (EC 1.1.1.86); ketol-acid reductoisomerase [NAD(P)(+)] (EC 1.1.1.383). Genes: ilvC (BHF68_12480, A0A1E5FYK3)
  (2R)-2,3-dihydroxy-3-methylbutanoate + NADP(+) = (2S)-2-acetolactate + NADPH + H(+) [RHEA:22068]
  (2R,3R)-2,3-dihydroxy-3-methylpentanoate + NADP(+) = (S)-2-ethyl-2-hydroxy-3-oxobutanoate + NADPH + H(+) [RHEA:13493]
Step 3 of 4: dihydroxy-acid dehydratase (EC 4.2.1.9). Genes: ilvD (BHF68_12465, A0A1E5FYU6)
  (2R,3R)-2,3-dihydroxy-3-methylpentanoate = (S)-3-methyl-2-oxopentanoate + H2O [RHEA:27694]
  (2R)-2,3-dihydroxy-3-methylbutanoate = 3-methyl-2-oxobutanoate + H2O [RHEA:24809]
Step 4 of 4: branched-chain-amino-acid transaminase (EC 2.6.1.42). Genes: ilvE (BHF68_12460, A0A1E5FYM8)
  L-leucine + 2-oxoglutarate = 4-methyl-2-oxopentanoate + L-glutamate [RHEA:18321]
  L-valine + 2-oxoglutarate = 3-methyl-2-oxobutanoate + L-glutamate [RHEA:24813]
  L-isoleucine + 2-oxoglutarate = (S)-3-methyl-2-oxopentanoate + L-glutamate [RHEA:24801]
